Cationic antimicrobial peptide (CAMP) resistance - Syntrophotalea acetylenica
KEGG pathway pace01503
Organism: Syntrophotalea acetylenica (Prokaryotes > Bacteria > Thermodesulfobacteriota > Syntrophotalea)
The steps and any description are KEGG's general ones. This genome's genes are matched to them by orthology.
Class: Human Diseases > Drug resistance: antimicrobial

Cationic antimicrobial peptides (CAMPs) play an important role in host defense against microbial infection and are key components of the innate immune response. These are found among all classes of life ranging from prokaryotes to humans. In addition to the natural peptides, thousands of synthetic variants have been produced. CAMPs weaken the integrity of the bacterial inner and outer membranes and subsequently kill bacterial cells. On the other hand, bacteria have developed a number of mechanisms against CAMPs. These resistance mechanisms include decreased affinity to CAMPs by substitution of anionic cell surface constituents with cationic molecules; biosynthesis and crosslinking of cell envelope components; external trapping mechanisms that bind or neutralize the CAMPs by direct secretion of proteins, or the release of CAMPs binding molecules from the host cell surface; membrane efflux pumps; and production of peptidases.

## Interactions and regulation (reference wiring, genes placed by orthology)
  Key: -> activation, -| inhibition, => induced expression, =| repressed expression, --- binding, -+- dissociation, ..> indirect effect, -/- lost interaction, ... state change.
  A6070_00850 [acrB] --- A6070_01305 [tolC]/A6070_04590 [tolC]/A6070_05570 [tolC]
  A6070_05010 [lpxA]/A6070_06835 [lpxA] -> KDO2-lipid A

## Genes
  A6070_07595: hypothetical protein [K01448; EC 3.5.1.28]
  A6070_08900: hypothetical protein [K01448; EC 3.5.1.28]
  A6070_00165: peptidase [K04771; EC 3.4.21.107]
  A6070_00850: RND transporter [K18138]
  A6070_01305: hypothetical protein [K12340]
  A6070_04590: hypothetical protein [K12340]
  A6070_05570: hypothetical protein [K12340]
  A6070_05010: acyl-[acyl-carrier-protein]--UDP-N-acetylglucosamine O-acyltransferase [K00677; EC 2.3.1.129]
  A6070_06835: acyl-[acyl-carrier-protein]--UDP-N-acetylglucosamine O-acyltransferase [K00677; EC 2.3.1.129]
